Organism: Roseovarius lutimaris. Proteins placed by automatic annotation (unreviewed entries).

Other members. Genes: SAMN04487859_10210 (A0A1I4YR83), SAMN04487859_10624 (A0A1I5AIJ8)

Pathway: osmoregulated periplasmic glucan (OPG) biosynthesis (glycan metabolism) in Roseovarius lutimaris.
